UMP biosynthesis via salvage pathway in Treponema phagedenis

Class: Pyrimidine metabolism. Proteins placed by automatic annotation (unreviewed entries).

Sub-pathway: uracil from uridine (phosphorylase route)
Step 1 of 1: uridine phosphorylase (EC 2.4.2.3); pyrimidine-nucleoside phosphorylase (EC 2.4.2.2). Genes: udp (TPHV1_30217, A0A0B7GXK4)
  uridine + phosphate = alpha-D-ribose 1-phosphate + uracil [RHEA:24388]
